Organism: Halalkalibacter akibai JCM 9157. Proteins placed by automatic annotation (unreviewed entries).

Member: pyridoxal 5'-phosphate synthase (glutamine hydrolyzing) (EC 4.3.3.6). Genes: pdxS (JCM9157_4515, W4QYT7)
  aldehydo-D-ribose 5-phosphate + D-glyceraldehyde 3-phosphate + L-glutamine = pyridoxal 5'-phosphate + L-glutamate + phosphate + 3 H2O + H(+) [RHEA:31507]
Member: pyridoxal 5'-phosphate synthase (glutamine hydrolyzing) (EC 4.3.3.6); glutaminase (EC 3.5.1.2). Genes: pdxT (JCM9157_4516, W4QZA6)
  aldehydo-D-ribose 5-phosphate + D-glyceraldehyde 3-phosphate + L-glutamine = pyridoxal 5'-phosphate + L-glutamate + phosphate + 3 H2O + H(+) [RHEA:31507]
  L-glutamine + H2O = L-glutamate + NH4(+) [RHEA:15889]

Pathway: pyridoxal 5'-phosphate biosynthesis (cofactor biosynthesis) in Halalkalibacter akibai JCM 9157.
